Pyridoxine 5'-phosphate biosynthesis in Ensifer oleiphilus

Class: Cofactor biosynthesis. Proteins placed by automatic annotation (unreviewed entries).

Sub-pathway: pyridoxine 5'-phosphate from D-erythrose 4-phosphate
Step 4 of 5: 4-hydroxythreonine-4-phosphate dehydrogenase (EC 1.1.1.262). Genes: pdxA (HT585_05720, A0A7Y6Q3J4)
  4-(phosphooxy)-L-threonine + NAD(+) = 3-amino-2-oxopropyl phosphate + CO2 + NADH [RHEA:32275]
Step 5 of 5: pyridoxine 5'-phosphate synthase (EC 2.6.99.2). Genes: pdxJ (HT585_09695, A0A7Y6Q4Y0)
  3-amino-2-oxopropyl phosphate + 1-deoxy-D-xylulose 5-phosphate = pyridoxine 5'-phosphate + phosphate + 2 H2O + H(+) [RHEA:15265]
